# RNA biosynthesis > DNA-dependent RNA polymerase (Pol) complexes > Pol I-V shared regulatory components > subunit 8

Organism: Glycine max
Source: MapMan bin assignment (PLAZA 5.0)

Genes assigned to this bin (4):
- LOC100780342 (DNA-directed RNA polymerases II, IV and V subunit 8B)
- LOC100499860 (uncharacterized LOC100499860)
- LOC100816388 (DNA-directed RNA polymerases I, II, and III subunit RPABC3-like)
- LOC100806909 (DNA-directed RNA polymerases II, IV and V subunit 8B)

Identifier: 15.1.6.6
Parent bin: RNA biosynthesis > DNA-dependent RNA polymerase (Pol) complexes > Pol I-V shared regulatory components
